One subsystem of AGORA2 Dysgonomonas gadei ATCC BAA 286, a genome-scale metabolic model of Dysgonomonas gadei ATCC BAA 286, version 2.01: 3 reactions and 5 genes.

- L-cysteinylglycine + H2O → L-cysteine + Glycine in the cytosol. Alanyl Aminopeptidase (Cys-Gly) (EC 3.4.11.1, 3.4.11.2, 3.4.11.23, 3.4.13.-, 3.4.13.18), encoded by g.3127.peg.1003 or (g.3127.peg.1129 or g.3127.peg.627). Rhea 28786; KEGG R00899; MetaNetX MNXR95828.
- L-cysteinylglycine + L-glutamate → Reduced glutathione + H2O in the cytosol. Gamma-glutamyltransferase (EC 2.3.2.2), no gene assigned. MetaNetX MNXR31648.
- 2 Reduced glutathione + Hydrogen peroxide → Oxidized glutathione + 2 H2O in the cytosol. Glutathione Peroxidase (EC 1.11.1.9), encoded by (g.3127.peg.1707 or g.3127.peg.2159) or (g.3127.peg.1707 or g.3127.peg.2159). MetaNetX MNXR2828.

Subsystem: Glutathione metabolism